arsenate detoxification II (glutaredoxin)

Organism: Zea mays Oh7B
Source: MaizeGDB_E2P2_Oh7B E2P2 pathway table (computationally predicted pathway/genome database)

Identifier: PWY-4621
Pathway class: Arsenic Compound Detoxification
Evidence in the reference record: computational

Reaction steps:
1. arsenate + glutathione + a reduced glutaredoxin + 2 H+ => arsenous acid + a [glutaredoxin]-glutathione disulfide + H2O (EC 1.20.4.1; RXN-982)
   enzyme: arsenate reductase (glutathione/glutaredoxin), encoded by Zm00038ab027280, Zm00038ab027290, Zm00038ab027300, Zm00038ab410590
2. ATP [in] + arsenite [in] + H2O [in] => ADP [in] + arsenite [out] + phosphate [in] + H+ [in] (EC 7.3.2.7; 3.6.3.16-RXN)
   no enzyme is linked to this step in the database

Genes (4): Zm00038ab027280, Zm00038ab027290, Zm00038ab027300, Zm00038ab410590
